Organism: Caenorhabditis elegans
EC: 2.3.1.6

Function:
Catalyzes the reversible synthesis of acetylcholine (ACh) from acetyl CoA and choline at cholinergic synapses (By similarity). Required in SIA sublateral cholinergic motor neurons for a left-right turning behavior that occurs during the lethargus phase of the normal sleep process called "flipping" (PubMed:28244369). During "flipping" animals rotate 180 degrees about their longitudinal axis (PubMed:28244369).

Reactions catalysed:
Propionyl-CoA + L-Carnitine <=> Propionylcarnitine + Coenzyme A
Acetyl-CoA + L-Carnitine <=> L-Acetylcarnitine + Coenzyme A
Acetyl-CoA + L-Carnitine => L-Acetylcarnitine + Coenzyme A
L-Acetylcarnitine + L-Carnitine => Acetyl-CoA + Coenzyme A

Enzyme or complex: Carnitine O-acetyltransferase (Choline O-acetyltransferase, cha-1, UniProt P32756)